UMP biosynthesis via de novo pathway in Takifugu flavidus

Class: Pyrimidine metabolism. Proteins placed by automatic annotation (unreviewed entries).

Sub-pathway: (S)-dihydroorotate from bicarbonate
Step 2 of 3: aspartate carbamoyltransferase (EC 2.1.3.2); carbamoyl-phosphate synthase (glutamine-hydrolyzing) (EC 6.3.5.5); dihydroorotase (EC 3.5.2.3); carbamoyl-phosphate synthase (ammonia) (EC 6.3.4.16); glutaminase (EC 3.5.1.2). Genes: D4764_19G0003010 (A0A5C6NMV9)
  carbamoyl phosphate + L-aspartate = N-carbamoyl-L-aspartate + phosphate + H(+) [RHEA:20013]
  hydrogencarbonate + L-glutamine + 2 ATP + H2O = carbamoyl phosphate + L-glutamate + 2 ADP + phosphate + 2 H(+) [RHEA:18633]
  (S)-dihydroorotate + H2O = N-carbamoyl-L-aspartate + H(+) [RHEA:24296]
  hydrogencarbonate + NH4(+) + 2 ATP = carbamoyl phosphate + 2 ADP + phosphate + 2 H(+) [RHEA:18029]
  L-glutamine + H2O = L-glutamate + NH4(+) [RHEA:15889]

Sub-pathway: orotate from (S)-dihydroorotate (quinone route)
Step 1 of 1: dihydroorotate dehydrogenase (quinone) (EC 1.3.5.2). Genes: D4764_02G0009980 (A0A5C6NQL6)
  (S)-dihydroorotate + a quinone = orotate + a quinol [RHEA:30187]

Sub-pathway: UMP from orotate
Step 2 of 2: orotidine-5'-phosphate decarboxylase (EC 4.1.1.23); orotate phosphoribosyltransferase (EC 2.4.2.10). Genes: D4764_01G0003740 (A0A5C6PNM7)
  orotidine 5'-phosphate + H(+) = UMP + CO2 [RHEA:11596]
  orotidine 5'-phosphate + diphosphate = orotate + 5-phospho-alpha-D-ribose 1-diphosphate [RHEA:10380]
